Protein lipoylation via exogenous pathway in Paenibacillus catalpae

Class: Protein modification. Proteins placed by automatic annotation (unreviewed entries).

Sub-pathway: protein N(6)-(lipoyl)lysine from lipoate
Step 1 of 2: lipoate--protein ligase (EC 6.3.1.20). Genes: SAMN05216378_4642 (A0A1I2F241)
  L-lysyl-[lipoyl-carrier protein] + (R)-lipoate + ATP = N(6)-[(R)-lipoyl]-L-lysyl-[lipoyl-carrier protein] + AMP + diphosphate + H(+) [RHEA:49288]
